Protein lipoylation via exogenous pathway in Jeotgalibacillus proteolyticus

Class: Protein modification. Proteins placed by automatic annotation (unreviewed entries).

Sub-pathway: protein N(6)-(lipoyl)lysine from lipoate
Step 1 of 2: lipoate--protein ligase (EC 6.3.1.20). Genes: C4B60_03165 (A0A2S5GHK7)
  L-lysyl-[lipoyl-carrier protein] + (R)-lipoate + ATP = N(6)-[(R)-lipoyl]-L-lysyl-[lipoyl-carrier protein] + AMP + diphosphate + H(+) [RHEA:49288]
